Selenocysteinyl-tRNA(Sec) biosynthesis in Rhodopseudomonas pseudopalustris

Class: Aminoacyl-tRNA biosynthesis. Proteins placed by automatic annotation (unreviewed entries).

Sub-pathway: L-seryl-tRNA(Sec) from L-serine and tRNA(Sec)
Step 1 of 1: serine--tRNA ligase (EC 6.1.1.11). Genes: serS (SAMN05444123_105239, A0A1H8T614)
  tRNA(Sec) + L-serine + ATP = L-seryl-tRNA(Sec) + AMP + diphosphate + H(+) [RHEA:42580]
  tRNA(Ser) + L-serine + ATP = L-seryl-tRNA(Ser) + AMP + diphosphate + H(+) [RHEA:12292]
